A KEGG organism pathway
Organism: Legionella lytica (Prokaryotes > Bacteria > other Gammaproteobacteria > Legionella)
Projected from a reference pathway through KEGG orthologs, so not all of it need apply to this organism.

[Reaction sequence 1]
Step 1: L-Proline => (S)-1-Pyrroline-5-carboxylate. L-Proline + Quinone <=> (S)-1-Pyrroline-5-carboxylate + Hydroquinone (R01253, EC 1.5.5.2). Catalysed by RHH-type transcriptional regulator, proline utilization regulon repressor / proline dehydrogenase / delta 1-pyrroline-5-carboxylate dehydrogenase: putA (J2N86_08325).
Step 2: (S)-1-Pyrroline-5-carboxylate <=> L-Glutamate 5-semialdehyde. L-Glutamate 5-semialdehyde <=> (S)-1-Pyrroline-5-carboxylate + H2O (R03314). Non-enzymatic.
Step 3: L-Glutamate 5-semialdehyde => L-Glutamate. L-Glutamate 5-semialdehyde + NADP+ + H2O <=> L-Glutamate + NADPH + H+ (R13148, EC 1.2.1.88). Catalysed by RHH-type transcriptional regulator, proline utilization regulon repressor / proline dehydrogenase / delta 1-pyrroline-5-carboxylate dehydrogenase: putA.

[Reaction sequence 2 (genes listed for only part of it)]
Step 1: L-Arginine => N2-Succinyl-L-arginine. Succinyl-CoA + L-Arginine <=> CoA + N2-Succinyl-L-arginine (R00832, EC 2.3.1.109). Catalysed by arginine N-succinyltransferase: astA (J2N86_08285).
Step 2: N2-Succinyl-L-arginine => N2-Succinyl-L-ornithine. N2-Succinyl-L-arginine + 2 H2O <=> N2-Succinyl-L-ornithine + CO2 + 2 Ammonia (R04189, EC 3.5.3.23). Catalysed by succinylarginine dihydrolase: astB (J2N86_08275).
Step 3: N2-Succinyl-L-ornithine => N-Succinyl-L-glutamate 5-semialdehyde. Reaction R04217. No gene is listed for this step.
Step 4: N-Succinyl-L-glutamate 5-semialdehyde => N-Succinyl-L-glutamate. N-Succinyl-L-glutamate 5-semialdehyde + NAD+ + H2O <=> N-Succinyl-L-glutamate + NADH + H+ (R05049, EC 1.2.1.71). Catalysed by succinylglutamic semialdehyde dehydrogenase: astD (J2N86_08280).
Step 5: N-Succinyl-L-glutamate => L-Glutamate. Reaction R00411. No gene is listed for this step.

[Further reactions]
- L-Arginine => Agmatine. L-Arginine <=> Agmatine + CO2 (R00566, EC 4.1.1.19). Catalysed by arginine decarboxylase: speA (J2N86_00035).
- Agmatine => N-Carbamoylputrescine. Agmatine + H2O <=> N-Carbamoylputrescine + Ammonia (R01416, EC 3.5.3.12). Catalysed by agmatine deiminase: J2N86_00030.
- N-Carbamoylputrescine => Putrescine. N-Carbamoylputrescine + H2O <=> Putrescine + CO2 + Ammonia (R01152, EC 3.5.1.53). Catalysed by N-carbamoylputrescine amidase: J2N86_00040.
- L-Glutamate 5-semialdehyde => L-Glutamate. L-Glutamate 5-semialdehyde + NAD+ + H2O <=> L-Glutamate + NADH + H+ (R00245, EC 1.2.1.88). Catalysed by RHH-type transcriptional regulator, proline utilization regulon repressor / proline dehydrogenase / delta 1-pyrroline-5-carboxylate dehydrogenase: putA.
- (S)-1-Pyrroline-5-carboxylate => L-Glutamate. (S)-1-Pyrroline-5-carboxylate + NAD+ + 2 H2O <=> L-Glutamate + NADH + H+ (R00707, EC 1.2.1.88). Catalysed by RHH-type transcriptional regulator, proline utilization regulon repressor / proline dehydrogenase / delta 1-pyrroline-5-carboxylate dehydrogenase: putA.
- L-4-Hydroxyglutamate semialdehyde => L-erythro-4-Hydroxyglutamate. L-erythro-4-Hydroxyglutamate + NADH + H+ <=> L-4-Hydroxyglutamate semialdehyde + NAD+ + H2O (R05051, EC 1.2.1.88). Catalysed by RHH-type transcriptional regulator, proline utilization regulon repressor / proline dehydrogenase / delta 1-pyrroline-5-carboxylate dehydrogenase: putA.
- L-erythro-4-Hydroxyglutamate => (4R)-4-Hydroxy-2-oxoglutarate. L-erythro-4-Hydroxyglutamate + 2-Oxoglutarate <=> (4R)-4-Hydroxy-2-oxoglutarate + L-Glutamate (R05052, EC 2.6.1.1). Catalysed by aspartate aminotransferase: J2N86_13155.
- L-1-Pyrroline-3-hydroxy-5-carboxylate => L-erythro-4-Hydroxyglutamate. L-1-Pyrroline-3-hydroxy-5-carboxylate + NAD+ + 2 H2O <=> L-erythro-4-Hydroxyglutamate + NADH + H+ (R04444, EC 1.2.1.88). Catalysed by RHH-type transcriptional regulator, proline utilization regulon repressor / proline dehydrogenase / delta 1-pyrroline-5-carboxylate dehydrogenase: putA.
- L-1-Pyrroline-3-hydroxy-5-carboxylate => L-erythro-4-Hydroxyglutamate. L-1-Pyrroline-3-hydroxy-5-carboxylate + NADP+ + 2 H2O <=> L-erythro-4-Hydroxyglutamate + NADPH + H+ (R04445, EC 1.2.1.88). Catalysed by RHH-type transcriptional regulator, proline utilization regulon repressor / proline dehydrogenase / delta 1-pyrroline-5-carboxylate dehydrogenase: putA.
- Peptide => L-Proline. Peptide + H2O <=> L-Proline + Peptide (R00135, EC 3.4.11.5). Catalysed by proline iminopeptidase: pip (J2N86_06620).

This pathway is Arginine and proline metabolism - Legionella lytica.
KEGG pathway lly00330
Class: Metabolism > Amino acid metabolism

[Modules complete in this genome]
- Proline degradation, proline => glutamate (M00970)
